Regulon: BnaA03g34290D targets
Species: Brassica napus
Database: PlantRegMap
Method: promoter motif matches that lie in conserved elements or pass the FunTFBS conservation filter

Targets with a functional binding site (FunTFBS) (234):
BnaC08g18230D, BnaA10g15380D, BnaC05g04680D, BnaC05g15340D, BnaCnng49880D, BnaC07g45190D, BnaCnng07660D, BNAC03G43430D, BnaC06g32860D, BnaC03g34320D, BnaC05g04730D, BnaA02g19940D, BnaC05g29220D, BnaA08g15770D, BnaA08g02200D, BnaA01g04840D, BnaCnng01900D, BnaC02g03690D, BnaC03g31790D, BnaA01g05040D, BnaC03g21180D, BnaC04g05620D, BnaC03g17400D, BnaC08g28560D, BnaC03g35880D,
BnaA06g35640D, BnaA10g27950D, BnaC07g18120D, BnaC08g41990D, BnaAnng25900D, BnaC03g22360D, BnaA09g24270D, BnaC04g46190D, BnaC03g70710D, BnaA05g05760D, BnaA06g14160D, BnaA05g27230D, BnaC01g36440D, BnaA04g29370D, BnaC02g05120D, BnaC09g49010D, BnaA07g35300D, BnaA08g13900D, BnaC01g41390D, BnaA09g50000D, BnaC04g01280D, BnaC04g13510D, BnaA09g11970D, BnaA04g06670D, BnaC07g27860D,
BnaC09g32930D, BnaAnng26140D, BnaC03g57280D, BnaC09g10370D, BnaC03g76540D, BnaA05g16610D, BnaCnng16180D, BnaA07g28490D, BnaA09g31700D, BnaC01g22240D, BnaC07g05700D, BnaA05g01670D, BnaAnng00840D, BnaA02g28900D, BnaC07g22030D, BnaA08g25880D, BnaA02g01350D, BnaA03g30570D, BnaA06g33910D, BnaA03g01850D, BnaA03g01110D, BnaC04g55770D, BnaC07g27850D, BnaC09g06980D, BnaC03g31650D,
BnaA07g10430D, BnaC05g15520D, BnaA03g34850D, BnaC09g52040D, BnaA06g11250D, BnaA03g30420D, BnaAnng04530D, BnaC02g23260D, BnaA09g48370D, BnaCnng77630D, BnaC08g24870D, BnaC09g12360D, BnaCnng05940D, BnaC06g27360D, BnaC03g31220D, BnaC01g13820D, BnaC03g49530D, BnaA03g04110D, BnaA08g27350D, BnaC09g22550D, BnaC07g19830D, BnaCnng35050D, BnaCnng05930D, BnaUnng04450D, BnaC07g34710D,
BnaC02g45520D, BnaC05g43310D, BnaC06g31060D, BnaC04g45880D, BnaA03g59180D, BnaA07g33130D, BnaA04g10760D, BnaA05g08960D, BnaC03g48970D, BNAA09G46020D, BnaC07g34720D, BnaC05g29230D, BnaC05g47230D, BnaA01g02470D, BnaA07g35240D, BnaCnng03610D, BnaA08g27340D, BnaA07g23860D, BnaA08g20910D, BnaA07g21840D, BnaA02g29110D, BnaAnng40920D, BnaA06g29140D, BnaC02g09040D, BnaA03g15400D,
BnaA09g14390D, BnaC04g45600D, BnaA09g54920D, BnaA07g28480D, BNAC06G18900D, BnaA09g36870D, BnaC06g43110D, BnaC08g09210D, BnaA07g29660D, BnaA09g00180D, BnaC03g63090D, BnaC05g39630D, BnaA07g25890D, BnaC07g32340D, BnaC03g68150D, BnaC04g42060D, BnaC08g19110D, BnaA03g37160D, BnaC06g18910D, BnaC03g31210D, BnaA01g23230D, BnaA07g12710D, BnaA06g16680D, BnaC03g40580D, BnaC08g17020D,
BnaC09g44100D, BnaC03g40570D, BnaC01g03730D, BnaC03g46820D, BnaA09g44800D, BnaAnng27620D, BnaC09g15650D, BnaC01g02360D, BnaC03g68140D, BnaA06g35650D, BnaA05g11530D, BnaC06g00650D, BnaA07g21680D, BnaC05g43300D, BnaCnng77620D, BnaA08g11020D, BnaA06g24300D, BnaC01g07280D, BnaC03g34340D, BnaC05g30500D, BnaC09g19920D, BnaA07g16150D, BnaC03g01480D, BnaC09g52050D, BnaC03g05660D,
BNAA03G04060D, BnaC03g05710D, BnaA03g26400D, BnaC07g02740D, BnaA02g01980D, BnaA06g08090D, BnaA02g04500D, BnaA05g36200D, BnaA04g10750D, BnaC03g22640D, BnaC06g31050D, BnaA03g26840D, BnaA09g46030D, BnaC06g10300D, BnaC05g29940D, BnaCnng45320D, BnaA04g28820D, BnaC05g27360D, BnaC08g42770D, BnaA09g45330D, BnaA07g21300D, BnaC08g17030D, BnaC02g40340D, BnaC05g36830D, BnaA02g06330D,
BnaA07g19510D, BnaA04g05080D, BnaCnng03810D, BnaA06g09020D, BnaC07g02730D, BnaC02g02730D, BnaC03g05700D, BnaC01g27570D, BnaA06g13920D, BnaC05g12790D, BnaC04g46200D, BnaC03g59820D, BnaC05g29240D, BnaC03g59810D, BnaAnng23040D, BnaA08g09120D, BnaC05g13840D, BnaC05g03210D, BnaA10g27470D, BnaA05g35930D, BnaC03g63100D, BnaA07g03680D, BnaA08g13270D, BnaA01g18330D, BnaCnng77590D,
BnaA08g31230D, BNAC04G54240D, BnaCnng71510D, BnaC07g07370D, BnaC03g65880D, BnaC05g12140D, BnaA03g53000D, BnaA03g29070D, BnaC07g18130D
